D-ribose degradation in Tetraodon nigroviridis

Class: Carbohydrate metabolism. Proteins placed by automatic annotation (unreviewed entries).

Sub-pathway: D-ribose 5-phosphate from beta-D-ribopyranose
Step 2 of 2: ribokinase (EC 2.7.1.15). Genes: RBKS (H3DN54)
  D-ribose + ATP = D-ribose 5-phosphate + ADP + H(+) [RHEA:13697]
